CoA synthesis in Lachnospiraceae nov ERR1022389
Subsystem of AGORA2 Lachnospiraceae nov ERR1022389, a genome-scale metabolic model of Lachnospiraceae nov ERR1022389, version 2.01. It holds 8 reactions and 6 genes.
Reactions are grouped by the subsystem they have in other AGORA2 strains.

- apoprotein + CoA -> acyl carrier protein + H+ + adenosine 3,5-bismonophosphate(4-) in the cytoplasm. acyl-carrier protein synthase (EC 2.7.8.7), no gene assigned.
- 2-Dehydropantoate + H+ + NADPH <-> NADP+ + (R)-Pantoate in the cytoplasm. 2 dehydropantoate 2 reductase (EC 1.1.1.169), encoded by ERR1022389.contigs.RAST.CDS.2012.
- ATP + (R)-Pantothenate -> D-4-Phosphopantothenate + ADP + H+ in the cytoplasm. Pantothenate Kinase (EC 2.7.1.33), encoded by ERR1022389.contigs.RAST.CDS.1841 or ERR1022389.contigs.RAST.CDS.1707.
- D-4-Phosphopantothenate + ATP + L-cysteine -> N-((R)-4-Phosphopantothenoyl)-L-cysteine + AMP + H+ + Diphosphate in the cytoplasm. Phosphopantothenate-Cysteine Ligase (EC 6.3.2.-, 6.3.2.5), encoded by ERR1022389.contigs.RAST.CDS.1843.
- N-((R)-4-Phosphopantothenoyl)-L-cysteine + H+ -> CO2 + Pantetheine 4-phosphate in the cytoplasm. Phosphopantothenoylcysteine Decarboxylase (EC 4.1.1.36), encoded by ERR1022389.contigs.RAST.CDS.1843 and ERR1022389.contigs.RAST.CDS.1843.
- ATP + H+ + Pantetheine 4-phosphate -> Dephospho-CoA + Diphosphate in the cytoplasm. Phosphopantetheine Adenylyltransferase (Ec 2.7.7.3), encoded by ERR1022389.contigs.RAST.CDS.383.
- ATP + Dephospho-CoA -> ADP + CoA + H+ in the cytoplasm. Dephospho Coenzyme A Kinase (EC 2.7.1.24), encoded by ERR1022389.contigs.RAST.CDS.258.
- D-4-Phosphopantothenate + CTP + L-cysteine -> N-((R)-4-Phosphopantothenoyl)-L-cysteine + CMP + H+ + Diphosphate in the cytoplasm. (R)-4-Phosphopantothenate:L-Cysteine Ligase Ec:6.3.2.5, encoded by ERR1022389.contigs.RAST.CDS.1843.